A KEGG organism pathway
Organism: Escherichia coli BL21(DE3) (Prokaryotes > Bacteria > Enterobacteria > Escherichia)
Projected from a reference pathway through KEGG orthologs, so not all of it need apply to this organism.

Genes
* rpoB (B21_03816): RNA polymerase, beta subunit, subunit of RNA polymerase, core enzyme, RNA polymerase sigma 70, RNA polymerase sigma 54, RNA polymerase sigma 32, RNA polymerase sigma 38, RNA polymerase sigma 28, RNA polymerase sigma 19 and RNA polymerase sigma 24 [K03043; EC 2.7.7.6]
* rpoC (B21_03817): RNA polymerase, beta' subunit, subunit of RNA polymerase, core enzyme, RNA polymerase sigma 70, RNA polymerase sigma 54, RNA polymerase sigma 32, RNA polymerase sigma 38, RNA polymerase sigma 28, RNA polymerase sigma 19 and RNA polymerase sigma 24 [K03046; EC 2.7.7.6]
* rpoA (B21_03097): RNA polymerase, alpha subunit, subunit of RNA polymerase, core enzyme, RNA polymerase sigma 70, RNA polymerase sigma 54, RNA polymerase sigma 32, RNA polymerase sigma 38, RNA polymerase sigma 28, RNA polymerase sigma 19 and RNA polymerase sigma 24 [K03040; EC 2.7.7.6]
* rpoZ (B21_03458): RNA polymerase, omega subunit [K03060; EC 2.7.7.6]

This pathway is RNA polymerase - Escherichia coli BL21(DE3).
KEGG pathway ebe03020
Class: Genetic Information Processing > Transcription
